Amino acid metabolism > biosynthesis > glutamate family > histidine
Saccharum spontaneum, MapMan bin assignment (PLAZA 5.0)

Identifier: 4.1.1.2
Parent bin: Amino acid metabolism > biosynthesis > glutamate family
Child terms with annotated genes: Amino acid metabolism > biosynthesis > glutamate family > histidine > ribose-phosphate diphosphokinase (5); Amino acid metabolism > biosynthesis > glutamate family > histidine > ATP phosphoribosyl transferase (6); Amino acid metabolism > biosynthesis > glutamate family > histidine > bifunctional phosphoribosyl-ATP diphosphatase and phosphoribosyl-AMP cyclohydrolase (5); Amino acid metabolism > biosynthesis > glutamate family > histidine > phosphoribosyl-formimino-AICAR-phosphate isomerase (9); Amino acid metabolism > biosynthesis > glutamate family > histidine > imidazoleglycerol-phosphate synthase (3); Amino acid metabolism > biosynthesis > glutamate family > histidine > imidazoleglycerol-phosphate dehydratase (1); Amino acid metabolism > biosynthesis > glutamate family > histidine > histidinol-phosphate aminotransferase (2); Amino acid metabolism > biosynthesis > glutamate family > histidine > histidinol-phosphate phosphatase (3); Amino acid metabolism > biosynthesis > glutamate family > histidine > histidinol dehydrogenase (4)

Amino acid metabolism > biosynthesis > glutamate family > histidine > ribose-phosphate diphosphokinase (5):
- Sspon.04G0004930-2B
- Sspon.03G0007420-1A
- Sspon.04G0004930-1A
- Sspon.04G0004930-3D
- Sspon.03G0031340-1B

Amino acid metabolism > biosynthesis > glutamate family > histidine > ATP phosphoribosyl transferase (6):
Sspon.02G0011850-1A, Sspon.02G0011850-1P, Sspon.02G0011850-2B, Sspon.02G0011850-2P, Sspon.02G0011850-3C, Sspon.02G0011850-4D

Amino acid metabolism > biosynthesis > glutamate family > histidine > bifunctional phosphoribosyl-ATP diphosphatase and phosphoribosyl-AMP cyclohydrolase (5):
Sspon.02G0045030-1B, Sspon.02G0045030-2C, Sspon.03G0016630-1A, Sspon.03G0016630-2B, Sspon.03G0016630-3C

Amino acid metabolism > biosynthesis > glutamate family > histidine > phosphoribosyl-formimino-AICAR-phosphate isomerase (9):
- Sspon.01G0012510-1A
- Sspon.07G0008350-3C
- Sspon.07G0008350-1A
- Sspon.07G0008350-4D
- Sspon.07G0008350-2B
- Sspon.01G0012510-3C
- Sspon.01G0012510-2B
- Sspon.01G0012550-1A
- Sspon.04G0020910-1A

Amino acid metabolism > biosynthesis > glutamate family > histidine > imidazoleglycerol-phosphate synthase (3):
- Sspon.01G0038840-1P
- Sspon.01G0038840-2D
- Sspon.01G0038840-1B

Amino acid metabolism > biosynthesis > glutamate family > histidine > imidazoleglycerol-phosphate dehydratase (1):
- Sspon.05G0030860-1C

Amino acid metabolism > biosynthesis > glutamate family > histidine > histidinol-phosphate aminotransferase (2):
- Sspon.04G0023080-1B
- Sspon.04G0023080-2D

Amino acid metabolism > biosynthesis > glutamate family > histidine > histidinol-phosphate phosphatase (3):
Sspon.03G0017200-3C, Sspon.03G0017200-2B, Sspon.03G0017200-1A

Amino acid metabolism > biosynthesis > glutamate family > histidine > histidinol dehydrogenase (4):
Sspon.01G0029580-2B, Sspon.01G0029580-1A, Sspon.01G0029580-1P, Sspon.01G0029580-2P
